# Protein modification > phosphorylation > TKL protein kinase superfamily

Organism: Lotus japonicus
Source: MapMan bin assignment (MapMan store resource 543)

Protein modification > phosphorylation > TKL protein kinase superfamily > protein kinase (LRR-I) (7):
lotjagi2g1v0271000, lotjagi2g1v0330500, lotjagi3g1v0082500, lotjagi3g1v0233500, lotjagi4g1v0045800, lotjagi5g1v0073700, lotjagi6g1v0098500

Protein modification > phosphorylation > TKL protein kinase superfamily > LRR-X protein kinase families (13):
- lotjagi1g1v0193400
- lotjagi1g1v0313300
- lotjagi1g1v0490000
- lotjagi1g1v0719100
- lotjagi3g1v0154000
- lotjagi3g1v0330700
- lotjagi3g1v0370100
- lotjagi3g1v0406300
- lotjagi4g1v0252300
- lotjagi4g1v0354000
- lotjagi5g1v0279100
- lotjagi5g1v0288800
- lotjagi5g1v0303100

Protein modification > phosphorylation > TKL protein kinase superfamily > protein kinase (LRR-XI) (34):
lotjagi1g1v0013500, lotjagi1g1v0048000, lotjagi1g1v0275900, lotjagi1g1v0406800, lotjagi1g1v0412800, lotjagi1g1v0412900, lotjagi1g1v0583300, lotjagi1g1v0665100, lotjagi1g1v0703600, lotjagi1g1v0722600, lotjagi2g1v0292300, lotjagi2g1v0413200, lotjagi2g1v0413400, lotjagi3g1v0001200, lotjagi3g1v0143700, lotjagi3g1v0242200, lotjagi3g1v0331800, lotjagi3g1v0447800, lotjagi3g1v0512000, lotjagi3g1v0552200, lotjagi4g1v0018600, lotjagi4g1v0062000, lotjagi4g1v0230900, lotjagi5g1v0152800, lotjagi5g1v0205200,
lotjagi5g1v0210200, lotjagi5g1v0286300, lotjagi6g1v0013500, lotjagi6g1v0139400, lotjagi6g1v0183400, lotjagi6g1v0207100, lotjagi6g1v0246100, lotjagi6g1v0327900, lotjagi6g1v0364300

Protein modification > phosphorylation > TKL protein kinase superfamily > protein kinase (LRR-XII) (26):
- lotjagi6g1v0320900
- lotjagi2g1v0347300
- lotjagi4g1v0290200
- lotjagi1g1v0384900_lc
- lotjagi2g1v0347500_lc
- lotjagi4g1v0024900
- lotjagi1g1v0439200
- lotjagi4g1v0389600
- lotjagi2g1v0067700
- lotjagi2g1v0347100
- lotjagi1g1v0384500
- lotjagi1g1v0493800
- lotjagi2g1v0348900
- lotjagi1g1v0494700
- lotjagi1g1v0439300
- lotjagi4g1v0028100
- lotjagi5g1v0346800
- lotjagi1g1v0295000
- lotjagi2g1v0346800
- lotjagi5g1v0345400
- lotjagi3g1v0395600
- lotjagi2g1v0347600_lc
- lotjagi4g1v0142900
- lotjagi3g1v0551400
- lotjagi6g1v0027800
- lotjagi1g1v0066400

Protein modification > phosphorylation > TKL protein kinase superfamily > LRR-XIII protein kinase families (6):
lotjagi5g1v0045400, lotjagi5g1v0308600, lotjagi1g1v0214600, lotjagi3g1v0256000, lotjagi2g1v0345300, lotjagi4g1v0246000

Protein modification > phosphorylation > TKL protein kinase superfamily > protein kinase (LRR-XIV) (3):
lotjagi1g1v0571200, lotjagi3g1v0508400, lotjagi5g1v0016000

Protein modification > phosphorylation > TKL protein kinase superfamily > protein kinase (LRR-XV) (6):
lotjagi1g1v0409700, lotjagi1g1v0512900, lotjagi1g1v0634100, lotjagi2g1v0170800, lotjagi2g1v0225000, lotjagi2g1v0225200

Protein modification > phosphorylation > TKL protein kinase superfamily > protein kinase (CrlRLK1) (15):
lotjagi1g1v0458500, lotjagi1g1v0515000_lc, lotjagi2g1v0123500, lotjagi2g1v0267700, lotjagi2g1v0366800, lotjagi3g1v0062000, lotjagi3g1v0078000, lotjagi3g1v0278300, lotjagi3g1v0321800, lotjagi3g1v0544300, lotjagi4g1v0099300, lotjagi4g1v0251200, lotjagi5g1v0211700, lotjagi5g1v0296900, lotjagi6g1v0271100

Protein modification > phosphorylation > TKL protein kinase superfamily > protein kinase (DUF26) (30):
lotjagi2g1v0458500, lotjagi4g1v0155600, lotjagi2g1v0458700, lotjagi2g1v0323200, lotjagi6g1v0049700, lotjagi1g1v0129600, lotjagi1g1v0129700, lotjagi5g1v0318600, lotjagi5g1v0319000, lotjagi2g1v0323000, lotjagi4g1v0155800, lotjagi1g1v0609600, lotjagi3g1v0103900, lotjagi6g1v0033900, lotjagi2g1v0164600, lotjagi5g1v0318500, lotjagi1g1v0130500, lotjagi4g1v0397600, lotjagi6g1v0049600, lotjagi5g1v0318900, lotjagi1g1v0129900, lotjagi4g1v0397500, lotjagi1g1v0129800, lotjagi2g1v0154600, lotjagi2g1v0154400,
lotjagi5g1v0318700, lotjagi3g1v0103700, lotjagi6g1v0196300, lotjagi3g1v0311900, lotjagi2g1v0458600

Protein modification > phosphorylation > TKL protein kinase superfamily > protein kinase (Extensin) (9):
lotjagi5g1v0151600, lotjagi3g1v0240000, lotjagi4g1v0309500, lotjagi5g1v0243800_lc, lotjagi3g1v0026000, lotjagi6g1v0231700, lotjagi5g1v0219400, lotjagi1g1v0701800, lotjagi3g1v0425200

Protein modification > phosphorylation > TKL protein kinase superfamily > protein kinase (L-lectin) (21):
lotjagi1g1v0015700_lc, lotjagi1g1v0098900, lotjagi1g1v0127400, lotjagi1g1v0444700, lotjagi1g1v0785300, lotjagi2g1v0351500, lotjagi3g1v0197100, lotjagi3g1v0230100, lotjagi3g1v0445200, lotjagi4g1v0041100, lotjagi4g1v0041300, lotjagi4g1v0041500, lotjagi4g1v0172300, lotjagi4g1v0172700, lotjagi5g1v0054000, lotjagi5g1v0057200, lotjagi5g1v0139800, lotjagi5g1v0293600_lc, lotjagi6g1v0052800, lotjagi6g1v0142300, lotjagi6g1v0331300

Protein modification > phosphorylation > TKL protein kinase superfamily > protein kinase (LRR-II) (15):
lotjagi1g1v0523300, lotjagi2g1v0060100, lotjagi2g1v0096200, lotjagi2g1v0286400, lotjagi2g1v0322300, lotjagi2g1v0322600, lotjagi4g1v0155300, lotjagi4g1v0292000, lotjagi4g1v0396300, lotjagi4g1v0414700, lotjagi5g1v0283100, lotjagi6g1v0093600, lotjagi6g1v0199200, lotjagi6g1v0321200, lotjagi6g1v0354800

Protein modification > phosphorylation > TKL protein kinase superfamily > protein kinase (LRK10-1-like) (6):
- lotjagi1g1v0547400
- lotjagi4g1v0358100
- lotjagi5g1v0337000
- lotjagi2g1v0274300
- lotjagi2g1v0204300
- lotjagi2g1v0274400

Protein modification > phosphorylation > TKL protein kinase superfamily > protein kinase (LysM) (16):
- lotjagi1g1v0062600
- lotjagi1g1v0065900
- lotjagi1g1v0417200
- lotjagi1g1v0482500
- lotjagi1g1v0622300
- lotjagi2g1v0324000
- lotjagi2g1v0394950
- lotjagi3g1v0021700
- lotjagi3g1v0371400
- lotjagi3g1v0488900
- lotjagi4g1v0114300
- lotjagi4g1v0157000
- lotjagi5g1v0272700_lc
- lotjagi6g1v0000700
- lotjagi6g1v0196700_lc
- lotjagi6g1v0290400

Protein modification > phosphorylation > TKL protein kinase superfamily > protein kinase (PERK) (9):
- lotjagi2g1v0391000
- lotjagi1g1v0524800
- lotjagi4g1v0116200
- lotjagi2g1v0320700
- lotjagi1g1v0570600
- lotjagi4g1v0166700
- lotjagi2g1v0284700
- lotjagi2g1v0217400
- lotjagi3g1v0366300

Protein modification > phosphorylation > TKL protein kinase superfamily > protein kinase (RKF3) (5):
lotjagi1g1v0157300, lotjagi1g1v0732100, lotjagi4g1v0388200, lotjagi4g1v0388300, lotjagi5g1v0260200

Protein modification > phosphorylation > TKL protein kinase superfamily > G-Lectin protein kinase families (55):
- lotjagi4g1v0047100
- lotjagi3g1v0511900
- lotjagi3g1v0080400
- lotjagi3g1v0096000
- lotjagi3g1v0511800
- lotjagi1g1v0358400
- lotjagi5g1v0282500
- lotjagi6g1v0343400
- lotjagi1g1v0468400
- lotjagi3g1v0096100
- lotjagi3g1v0008800
- lotjagi3g1v0080800
- lotjagi3g1v0080200
- lotjagi6g1v0342300
- lotjagi3g1v0300400
- lotjagi3g1v0080900
- lotjagi3g1v0095900
- lotjagi6g1v0342000
- lotjagi6g1v0343100
- lotjagi3g1v0437900
- lotjagi3g1v0097900
- lotjagi1g1v0383500
- lotjagi4g1v0062100
- lotjagi2g1v0346900
- lotjagi3g1v0461500
- lotjagi1g1v0720700
- lotjagi3g1v0462000
- lotjagi3g1v0096700_lc
- lotjagi3g1v0096200
- lotjagi6g1v0342500
- lotjagi1g1v0487400_lc
- lotjagi3g1v0098800
- lotjagi3g1v0461800
- lotjagi6g1v0090400
- lotjagi3g1v0083400
- lotjagi3g1v0095700
- lotjagi4g1v0047000
- lotjagi1g1v0202800
- lotjagi6g1v0342700
- lotjagi6g1v0107300
- lotjagi3g1v0080100
- lotjagi3g1v0098000
- lotjagi6g1v0343200
- lotjagi3g1v0511700
- lotjagi3g1v0083600
- lotjagi1g1v0511500
- lotjagi6g1v0342900
- lotjagi3g1v0098200
- lotjagi4g1v0267600
- lotjagi6g1v0343300
- lotjagi3g1v0080300
- lotjagi2g1v0095300
- lotjagi3g1v0098500
- lotjagi6g1v0343500
- lotjagi5g1v0294800

Protein modification > phosphorylation > TKL protein kinase superfamily > protein kinase (WAK/WAKL) (17):
lotjagi6g1v0066800, lotjagi1g1v0164800, lotjagi1g1v0163800, lotjagi1g1v0682700, lotjagi1g1v0164300, lotjagi6g1v0267200, lotjagi1g1v0158400, lotjagi1g1v0578600, lotjagi6g1v0267300, lotjagi1g1v0415900, lotjagi1g1v0164000, lotjagi1g1v0482500, lotjagi1g1v0164700, lotjagi1g1v0270300, lotjagi1g1v0270200_lc, lotjagi2g1v0397000, lotjagi4g1v0111400

Protein modification > phosphorylation > TKL protein kinase superfamily > protein kinase (Crinkly-like) (5):
lotjagi1g1v0077500, lotjagi3g1v0033400, lotjagi5g1v0077900, lotjagi6g1v0075700, lotjagi6g1v0113200

Protein modification > phosphorylation > TKL protein kinase superfamily > protein kinase (C-Lectin) (1):
lotjagi6g1v0221700

Protein modification > phosphorylation > TKL protein kinase superfamily > URK kinase families (4):
- lotjagi3g1v0405000
- lotjagi3g1v0184200
- lotjagi2g1v0248500
- lotjagi4g1v0075600

Protein modification > phosphorylation > TKL protein kinase superfamily > protein kinase (LRR-III) (43):
- lotjagi1g1v0056600
- lotjagi1g1v0073400
- lotjagi1g1v0095000
- lotjagi1g1v0104900
- lotjagi1g1v0170600
- lotjagi1g1v0202100
- lotjagi1g1v0229700
- lotjagi1g1v0276800
- lotjagi1g1v0304900
- lotjagi1g1v0357500
- lotjagi1g1v0396800
- lotjagi1g1v0446600
- lotjagi1g1v0458900
- lotjagi1g1v0583500
- lotjagi1g1v0681300
- lotjagi2g1v0194700
- lotjagi2g1v0194800
- lotjagi2g1v0234800
- lotjagi2g1v0273800
- lotjagi2g1v0274700
- lotjagi2g1v0439200
- lotjagi3g1v0000100
- lotjagi3g1v0199100
- lotjagi3g1v0199700
- lotjagi3g1v0249700
- lotjagi3g1v0412000
- lotjagi3g1v0524500
- lotjagi4g1v0100600
- lotjagi4g1v0102100
- lotjagi4g1v0265400
- lotjagi4g1v0322900
- lotjagi4g1v0432600
- lotjagi4g1v0439400
- lotjagi5g1v0090000
- lotjagi5g1v0119000
- lotjagi5g1v0144900
- lotjagi5g1v0327500
- lotjagi5g1v0335500
- lotjagi5g1v0336200
- lotjagi5g1v0337400
- lotjagi6g1v0044900
- lotjagi6g1v0222900
- lotjagi6g1v0270500

Protein modification > phosphorylation > TKL protein kinase superfamily > protein kinase (MAP3K-RAF) (47):
lotjagi1g1v0039800, lotjagi1g1v0136500, lotjagi1g1v0181100, lotjagi1g1v0197100, lotjagi1g1v0345100, lotjagi1g1v0432900, lotjagi1g1v0455400, lotjagi1g1v0584100, lotjagi1g1v0612200, lotjagi2g1v0198400, lotjagi2g1v0235600, lotjagi2g1v0239700, lotjagi2g1v0247500, lotjagi2g1v0271000, lotjagi2g1v0300500, lotjagi2g1v0376800, lotjagi2g1v0393000_lc, lotjagi2g1v0432000, lotjagi2g1v0454000, lotjagi3g1v0134600, lotjagi3g1v0134700, lotjagi3g1v0233500, lotjagi3g1v0240700, lotjagi3g1v0251400, lotjagi3g1v0299700,
lotjagi4g1v0009600, lotjagi4g1v0057100, lotjagi4g1v0089500, lotjagi4g1v0234900, lotjagi4g1v0235500, lotjagi4g1v0282600, lotjagi4g1v0298200, lotjagi4g1v0331600, lotjagi4g1v0387200, lotjagi4g1v0438700, lotjagi4g1v0463400_lc, lotjagi5g1v0042100, lotjagi5g1v0091200, lotjagi5g1v0216200, lotjagi5g1v0258800, lotjagi5g1v0293000, lotjagi5g1v0311600, lotjagi5g1v0351600, lotjagi6g1v0259000, lotjagi6g1v0288200, lotjagi6g1v0315900, lotjagi6g1v0331000

Protein modification > phosphorylation > TKL protein kinase superfamily > MLK protein kinase families (4):
- lotjagi5g1v0123700
- lotjagi2g1v0440000
- lotjagi3g1v0392600
- lotjagi5g1v0059500

Protein modification > phosphorylation > TKL protein kinase superfamily > protein kinase (PERK-related) (5):
- lotjagi2g1v0231700
- lotjagi3g1v0024200
- lotjagi3g1v0426300
- lotjagi4g1v0441100
- lotjagi5g1v0021800

Protein modification > phosphorylation > TKL protein kinase superfamily > receptor-like protein kinase (RLCK-II) (2):
- lotjagi1g1v0456400
- lotjagi3g1v0151500

Protein modification > phosphorylation > TKL protein kinase superfamily > receptor-like protein kinase (RLCK-IV) (3):
- lotjagi1g1v0124800
- lotjagi3g1v0385300
- lotjagi4g1v0277400

Protein modification > phosphorylation > TKL protein kinase superfamily > receptor-like protein kinase (RLCK-V) (10):
lotjagi1g1v0042700, lotjagi1g1v0480300, lotjagi1g1v0571100, lotjagi1g1v0750800, lotjagi2g1v0402500, lotjagi3g1v0386700, lotjagi3g1v0507800, lotjagi4g1v0313400, lotjagi6g1v0167900, lotjagi6g1v0216700

Protein modification > phosphorylation > TKL protein kinase superfamily > receptor-like protein kinase (RLCK-VI) (16):
lotjagi2g1v0328300 lotjagi1g1v0558800 lotjagi6g1v0241400 lotjagi1g1v0321700 lotjagi5g1v0260300 lotjagi6g1v0059500 lotjagi3g1v0520500 lotjagi4g1v0173900 lotjagi1g1v0267300 lotjagi1g1v0161800 lotjagi1g1v0776100 lotjagi1g1v0732200 lotjagi4g1v0296300 lotjagi5g1v0218100 lotjagi4g1v0302400 lotjagi6g1v0303700

Protein modification > phosphorylation > TKL protein kinase superfamily > RLCK-VII receptor-like protein kinase families (52):
- lotjagi4g1v0193300
- lotjagi1g1v0091000
- lotjagi4g1v0274500
- lotjagi3g1v0225500
- lotjagi2g1v0355500
- lotjagi4g1v0185400
- lotjagi6g1v0224500
- lotjagi4g1v0439100
- lotjagi5g1v0205000
- lotjagi2g1v0256300
- lotjagi1g1v0580100
- lotjagi6g1v0296000
- lotjagi1g1v0628900
- lotjagi1g1v0054600_lc
- lotjagi2g1v0345700
- lotjagi5g1v0080900
- lotjagi5g1v0366100
- lotjagi1g1v0217100
- lotjagi4g1v0308100
- lotjagi1g1v0034100
- lotjagi2g1v0307100
- lotjagi2g1v0317500
- lotjagi2g1v0373700
- lotjagi2g1v0257800
- lotjagi2g1v0418100
- lotjagi3g1v0071000
- lotjagi3g1v0284000
- lotjagi1g1v0498000
- lotjagi1g1v0585700
- lotjagi1g1v0436500
- lotjagi6g1v0189500
- lotjagi2g1v0365600
- lotjagi6g1v0164000
- lotjagi3g1v0323400
- lotjagi4g1v0323800
- lotjagi2g1v0373600
- lotjagi1g1v0694800
- lotjagi1g1v0689400
- lotjagi1g1v0461500
- lotjagi1g1v0371900
- lotjagi2g1v0308600
- lotjagi3g1v0275400
- lotjagi1g1v0436600
- lotjagi1g1v0001300
- lotjagi3g1v0414000
- lotjagi4g1v0248100
- lotjagi4g1v0136100
- lotjagi1g1v0787800
- lotjagi6g1v0306700
- lotjagi4g1v0386400
- lotjagi6g1v0061100
- lotjagi5g1v0048400

Protein modification > phosphorylation > TKL protein kinase superfamily > RLCK-VIII receptor-like protein kinase families (6):
lotjagi1g1v0278700, lotjagi1g1v0755400, lotjagi3g1v0164900, lotjagi3g1v0489200, lotjagi4g1v0313300, lotjagi5g1v0362800

Protein modification > phosphorylation > TKL protein kinase superfamily > RLCK-IX receptor-like protein kinase families (15):
- lotjagi1g1v0368500
- lotjagi1g1v0396500
- lotjagi1g1v0477000
- lotjagi1g1v0634600
- lotjagi3g1v0000200
- lotjagi3g1v0029000
- lotjagi3g1v0099200
- lotjagi3g1v0283300
- lotjagi3g1v0383900
- lotjagi4g1v0311400
- lotjagi4g1v0410600
- lotjagi4g1v0439500
- lotjagi5g1v0048300
- lotjagi5g1v0121700
- lotjagi5g1v0298700

Protein modification > phosphorylation > TKL protein kinase superfamily > protein kinase (LRR-IV) (5):
lotjagi4g1v0214000 lotjagi2g1v0426900 lotjagi1g1v0603900 lotjagi5g1v0194800 lotjagi2g1v0162100

Protein modification > phosphorylation > TKL protein kinase superfamily > receptor-like protein kinase (RLCK-X) (3):
- lotjagi1g1v0379800
- lotjagi3g1v0005300
- lotjagi5g1v0056200

Protein modification > phosphorylation > TKL protein kinase superfamily > receptor-like protein kinase (RLCK-XI) (4):
lotjagi2g1v0153800, lotjagi3g1v0348100, lotjagi3g1v0430100, lotjagi5g1v0307600

Protein modification > phosphorylation > TKL protein kinase superfamily > receptor-like protein kinase (RLCK-XII) (8):
lotjagi3g1v0218900, lotjagi1g1v0474500, lotjagi1g1v0002100, lotjagi4g1v0425500, lotjagi3g1v0382400, lotjagi4g1v0189400, lotjagi3g1v0492000, lotjagi1g1v0434500

Protein modification > phosphorylation > TKL protein kinase superfamily > receptor-like protein kinase (RLCK-XV) (4):
- lotjagi2g1v0152900
- lotjagi3g1v0008300
- lotjagi5g1v0307000
- lotjagi4g1v0296200

Protein modification > phosphorylation > TKL protein kinase superfamily > receptor-like protein kinase (RLCK-Os) (4):
lotjagi4g1v0302600 lotjagi6g1v0241000 lotjagi6g1v0241100 lotjagi6g1v0241200

Protein modification > phosphorylation > TKL protein kinase superfamily > protein kinase (LRR-V) (8):
lotjagi1g1v0798700, lotjagi3g1v0339800, lotjagi3g1v0406500, lotjagi3g1v0441700, lotjagi3g1v0458500, lotjagi5g1v0142500, lotjagi6g1v0290100, lotjagi6g1v0336800

Protein modification > phosphorylation > TKL protein kinase superfamily > LRR-VI protein kinase families (12):
lotjagi1g1v0074900 lotjagi6g1v0078800 lotjagi2g1v0433000 lotjagi4g1v0424600 lotjagi1g1v0621600 lotjagi6g1v0322100 lotjagi1g1v0647200 lotjagi4g1v0187400 lotjagi6g1v0126400 lotjagi1g1v0236600 lotjagi2g1v0307300 lotjagi4g1v0378300

Protein modification > phosphorylation > TKL protein kinase superfamily > protein kinase (LRR-VII) (9):
- lotjagi1g1v0306600
- lotjagi1g1v0425400
- lotjagi1g1v0457000
- lotjagi2g1v0383200
- lotjagi2g1v0428900
- lotjagi4g1v0287700
- lotjagi4g1v0378600
- lotjagi6g1v0204000
- lotjagi6g1v0321700

Protein modification > phosphorylation > TKL protein kinase superfamily > LRR-VIII protein kinase families (15):
- lotjagi4g1v0147900
- lotjagi4g1v0381400
- lotjagi3g1v0040400
- lotjagi1g1v0038000
- lotjagi6g1v0277200
- lotjagi1g1v0459500
- lotjagi1g1v0713000
- lotjagi6g1v0045400
- lotjagi1g1v0104700
- lotjagi3g1v0036300
- lotjagi6g1v0326800
- lotjagi3g1v0036800
- lotjagi3g1v0263000
- lotjagi3g1v0040500
- lotjagi3g1v0040300

Protein modification > phosphorylation > TKL protein kinase superfamily > protein kinase (LRR-IX) (9):
- lotjagi6g1v0053900
- lotjagi4g1v0459600
- lotjagi6g1v0042000
- lotjagi3g1v0472000
- lotjagi1g1v0097100
- lotjagi2g1v0002200
- lotjagi4g1v0370000
- lotjagi3g1v0181800
- lotjagi1g1v0736900

Identifier: 18.4.1
Parent bin: Protein modification > phosphorylation
Child terms with annotated genes: Protein modification > phosphorylation > TKL protein kinase superfamily > protein kinase (LRR-I) (7); Protein modification > phosphorylation > TKL protein kinase superfamily > LRR-X protein kinase families (13); Protein modification > phosphorylation > TKL protein kinase superfamily > protein kinase (LRR-XI) (34); Protein modification > phosphorylation > TKL protein kinase superfamily > protein kinase (LRR-XII) (26); Protein modification > phosphorylation > TKL protein kinase superfamily > LRR-XIII protein kinase families (6); Protein modification > phosphorylation > TKL protein kinase superfamily > protein kinase (LRR-XIV) (3); Protein modification > phosphorylation > TKL protein kinase superfamily > protein kinase (LRR-XV) (6); Protein modification > phosphorylation > TKL protein kinase superfamily > protein kinase (CrlRLK1) (15); Protein modification > phosphorylation > TKL protein kinase superfamily > protein kinase (DUF26) (30); Protein modification > phosphorylation > TKL protein kinase superfamily > protein kinase (Extensin) (9); Protein modification > phosphorylation > TKL protein kinase superfamily > protein kinase (L-lectin) (21); Protein modification > phosphorylation > TKL protein kinase superfamily > protein kinase (LRR-II) (15); Protein modification > phosphorylation > TKL protein kinase superfamily > protein kinase (LRK10-1-like) (6); Protein modification > phosphorylation > TKL protein kinase superfamily > protein kinase (LysM) (16); Protein modification > phosphorylation > TKL protein kinase superfamily > protein kinase (PERK) (9); Protein modification > phosphorylation > TKL protein kinase superfamily > protein kinase (RKF3) (5); Protein modification > phosphorylation > TKL protein kinase superfamily > G-Lectin protein kinase families (55); Protein modification > phosphorylation > TKL protein kinase superfamily > protein kinase (WAK/WAKL) (17); Protein modification > phosphorylation > TKL protein kinase superfamily > protein kinase (Crinkly-like) (5); Protein modification > phosphorylation > TKL protein kinase superfamily > protein kinase (C-Lectin) (1); Protein modification > phosphorylation > TKL protein kinase superfamily > URK kinase families (4); Protein modification > phosphorylation > TKL protein kinase superfamily > protein kinase (LRR-III) (43); Protein modification > phosphorylation > TKL protein kinase superfamily > protein kinase (MAP3K-RAF) (47); Protein modification > phosphorylation > TKL protein kinase superfamily > MLK protein kinase families (4); Protein modification > phosphorylation > TKL protein kinase superfamily > protein kinase (PERK-related) (5); Protein modification > phosphorylation > TKL protein kinase superfamily > receptor-like protein kinase (RLCK-II) (2); Protein modification > phosphorylation > TKL protein kinase superfamily > receptor-like protein kinase (RLCK-IV) (3); Protein modification > phosphorylation > TKL protein kinase superfamily > receptor-like protein kinase (RLCK-V) (10); Protein modification > phosphorylation > TKL protein kinase superfamily > receptor-like protein kinase (RLCK-VI) (16); Protein modification > phosphorylation > TKL protein kinase superfamily > RLCK-VII receptor-like protein kinase families (52); Protein modification > phosphorylation > TKL protein kinase superfamily > RLCK-VIII receptor-like protein kinase families (6); Protein modification > phosphorylation > TKL protein kinase superfamily > RLCK-IX receptor-like protein kinase families (15); Protein modification > phosphorylation > TKL protein kinase superfamily > protein kinase (LRR-IV) (5); Protein modification > phosphorylation > TKL protein kinase superfamily > receptor-like protein kinase (RLCK-X) (3); Protein modification > phosphorylation > TKL protein kinase superfamily > receptor-like protein kinase (RLCK-XI) (4); Protein modification > phosphorylation > TKL protein kinase superfamily > receptor-like protein kinase (RLCK-XII) (8); Protein modification > phosphorylation > TKL protein kinase superfamily > receptor-like protein kinase (RLCK-XV) (4); Protein modification > phosphorylation > TKL protein kinase superfamily > receptor-like protein kinase (RLCK-Os) (4); Protein modification > phosphorylation > TKL protein kinase superfamily > protein kinase (LRR-V) (8); Protein modification > phosphorylation > TKL protein kinase superfamily > LRR-VI protein kinase families (12); Protein modification > phosphorylation > TKL protein kinase superfamily > protein kinase (LRR-VII) (9); Protein modification > phosphorylation > TKL protein kinase superfamily > LRR-VIII protein kinase families (15); Protein modification > phosphorylation > TKL protein kinase superfamily > protein kinase (LRR-IX) (9)
